Organism: Arthrobacter yangruifuii. Proteins placed by automatic annotation (unreviewed entries).

Member: phenylacetate--CoA ligase (EC 6.2.1.30). Genes: paaF (GD627_03890, A0A5N6MVQ9)
  2-phenylacetate + ATP + CoA = phenylacetyl-CoA + AMP + diphosphate [RHEA:20956]

Pathway: phenylacetate degradation (aromatic compound metabolism) in Arthrobacter yangruifuii.
